Pentose phosphate pathway in Paramecium tetraurelia strain d4-2
Subsystem of Path2Models BMID000000140938, a genome-scale metabolic model of Paramecium tetraurelia strain d4-2. It holds 15 reactions and 20 genes.
The model assigns no subsystems; reactions are grouped by the KEGG pathway of their KEGG reaction, so a group may be only a fragment of its pathway. Arrows are two-way because the pipeline did not curate directions.

- D-fructofuranose 1,6-bisphosphate(4-) ⇌ D-glyceraldehyde 3-phosphate + glycerone phosphate in the intracellular. D-fructose-1,6-bisphosphate D-glyceraldehyde-3-phosphate-lyase (glycerone-phosphate-forming) (EC 4.1.2.13), encoded by GSPATT00023218001 or GSPATT00023967001 or GSPATT00025729001 or GSPATT00026594001.
- sedoheptulose 7-phosphate(2-) + D-glyceraldehyde 3-phosphate ⇌ D-xylulose 5-phosphate(2-) + D-ribose 5-phosphate in the intracellular. Sedoheptulose-7-phosphate:D-glyceraldehyde-3-phosphate glycolaldehyde transferase (EC 2.2.1.1), encoded by GSPATT00024860001 or GSPATT00029554001.
- H(+) + AMP + 5-phosphoribosyl diphosphate ⇌ ATP + D-ribose 5-phosphate in the intracellular. ATP:D-ribose-5-phosphate diphosphotransferase (EC 2.7.6.1), encoded by GSPATT00011366001.
- H(+) + ADP + D-ribose 5-phosphate ⇌ ATP + beta-D-ribose in the intracellular. ATP:D-ribose 5-phosphotransferase (EC 2.7.1.15), encoded by GSPATT00018377001.
- D-ribulose 5-phosphate(2-) ⇌ D-ribose 5-phosphate in the intracellular. D-ribose-5-phosphate aldose-ketose-isomerase (EC 5.3.1.20, 5.3.1.6), encoded by GSPATT00001447001 or GSPATT00002600001 or GSPATT00019822001 or GSPATT00034068001.
- alpha-D-ribose 1-phosphate(2-) ⇌ D-ribose 5-phosphate in the intracellular. D-Ribose 1,5-phosphomutase (EC 5.4.2.2, 5.4.2.7), encoded by GSPATT00000627001 or GSPATT00032405001.
- D-xylulose 5-phosphate(2-) ⇌ D-ribulose 5-phosphate(2-) in the intracellular. D-Ribulose-5-phosphate 3-epimerase (EC 5.1.3.1), encoded by GSPATT00024341001.
- D-xylulose 5-phosphate(2-) + D-erythrose 4-phosphate(2-) ⇌ D-glyceraldehyde 3-phosphate + beta-D-fructofuranose 6-phosphate(2-) in the intracellular. D-Fructose 6-phosphate:D-glyceraldehyde-3-phosphate glycolaldehyde transferase (EC 2.2.1.1), encoded by GSPATT00024860001 or GSPATT00029554001.
- D-erythrose 4-phosphate(2-) + beta-D-fructofuranose 6-phosphate(2-) ⇌ sedoheptulose 7-phosphate(2-) + D-glyceraldehyde 3-phosphate in the intracellular. sedoheptulose-7-phosphate:D-glyceraldehyde-3-phosphate glyceronetransferase (EC 2.2.1.2), encoded by GSPATT00026406001 or GSPATT00030633001.
- H(+) + D-fructofuranose 1,6-bisphosphate(4-) + ADP ⇌ ATP + beta-D-fructofuranose 6-phosphate(2-) in the intracellular. ATP:D-fructose-6-phosphate 1-phosphotransferase (EC 2.7.1.11), encoded by GSPATT00012509001 or GSPATT00026938001.
- beta-D-fructofuranose 6-phosphate(2-) ⇌ alpha-D-glucose 6-phosphate(2-) in the intracellular. alpha-D-Glucose 6-phosphate ketol-isomerase (EC 5.3.1.9), encoded by GSPATT00011294001.
- alpha-D-glucose 6-phosphate(2-) ⇌ beta-D-glucose 6-phosphate(2-) in the intracellular. alpha-D-Glucose 6-phosphate ketol-isomerase (EC 5.1.3.15, 5.3.1.9), encoded by GSPATT00011294001.
- H2O + D-fructofuranose 1,6-bisphosphate(4-) ⇌ beta-D-fructofuranose 6-phosphate(2-) + phosphate in the intracellular. D-Fructose-1,6-bisphosphate 1-phosphohydrolase (EC 3.1.3.11), encoded by GSPATT00012509001 or GSPATT00026938001.
- H(+) + AMP + D-fructofuranose 1,6-bisphosphate(4-) ⇌ ADP + beta-D-fructofuranose 6-phosphate(2-) in the intracellular. ADP:D-fructose-6-phosphate 1-phosphotransferase (EC 2.7.1.146), encoded by GSPATT00012509001 or GSPATT00026938001.
- H(+) + 2-deoxy-D-ribofuranose 5-phosphate(2-) + ADP ⇌ ATP + Deoxyribose in the intracellular. R02750 (EC 2.7.1.15), encoded by GSPATT00018377001.

Genes: GSPATT00023218001, GSPATT00023967001, GSPATT00025729001, GSPATT00026594001, GSPATT00012509001, GSPATT00026938001, GSPATT00011294001, GSPATT00018377001, GSPATT00011366001, GSPATT00024860001, GSPATT00029554001, GSPATT00001447001, GSPATT00002600001, GSPATT00019822001, GSPATT00034068001, GSPATT00024341001, GSPATT00026406001, GSPATT00030633001, GSPATT00000627001, GSPATT00032405001